UDP-alpha-D-glucuronate biosynthesis in Advenella kashmirensis W13003

Class: Nucleotide-sugar biosynthesis. Proteins placed by automatic annotation (unreviewed entries).

Sub-pathway: UDP-alpha-D-glucuronate from UDP-alpha-D-glucose
Step 1 of 1: UDP-glucose 6-dehydrogenase (EC 1.1.1.22). Genes: W822_01095 (V8QW03), W822_05795 (V8QWD1)
  UDP-alpha-D-glucose + 2 NAD(+) + H2O = UDP-alpha-D-glucuronate + 2 NADH + 3 H(+) [RHEA:23596]
